Organism: Cutibacterium granulosum DSM 20700. Proteins placed by automatic annotation (unreviewed entries).

Sub-pathway: L-seryl-tRNA(Sec) from L-serine and tRNA(Sec)
Step 1 of 1: serine--tRNA ligase (EC 6.1.1.11). Genes: serS (H641_09803, U1ETA8)
  tRNA(Ser) + L-serine + ATP = L-seryl-tRNA(Ser) + AMP + diphosphate + H(+) [RHEA:12292]
  tRNA(Sec) + L-serine + ATP = L-seryl-tRNA(Sec) + AMP + diphosphate + H(+) [RHEA:42580]

Pathway: selenocysteinyl-tRNA(Sec) biosynthesis (aminoacyl-trna biosynthesis) in Cutibacterium granulosum DSM 20700.
